Organism: Streptomyces mutabilis. Proteins placed by automatic annotation (unreviewed entries).

Member: enoyl-[acyl-carrier-protein] reductase (NADH) (EC 1.3.1.9). Genes: FM21_33160 (A0A086MRW5), FM21_20615 (A0A086MWG3), FM21_09115 (A0A086N534)
  a 2,3-saturated acyl-[ACP] + NAD(+) = a (2E)-enoyl-[ACP] + NADH + H(+) [RHEA:10240]

Pathway: mycolic acid biosynthesis (lipid metabolism) in Streptomyces mutabilis.
